Organism: Oropetium thomaeum
Source: MapMan bin assignment (PLAZA 5.0)

Genes assigned to this bin (1):
- Ot_Chr1_g21167

MapMan bin: Protein translocation > mitochondrion > inner mitochondrion membrane TIM translocation system > component Tim23
Identifier: 23.2.3.5
Parent bin: Protein translocation > mitochondrion > inner mitochondrion membrane TIM translocation system
